One subsystem of EMBL GEMs Syntrophobotulus glycolicus DSM 8271, a genome-scale metabolic model of Syntrophobotulus glycolicus DSM 8271: 19 reactions and 8 genes.
The model file names no subsystems; reactions are grouped by the subsystem or pathway that their identifiers have in BiGG, VMH, KEGG or MetaCyc, so a group may be only a fragment of its pathway.

reaction | equation | compartment | EC | gene rule | PMID
Acetaldehyde reversible transport | Acetaldehyde [extracellular space] <=> Acetaldehyde [cytosol] | several | - | none (spontaneous) | -
Benzoate transport (diffusion) | Benzoate [extracellular space] <=> Benzoate [cytosol] | several | - | none (spontaneous) | -
Lysine/Cadaverine antiporter | 1,5-Diaminopentane [cytosol] + H+ [extracellular space] + L-Lysine [extracellular space] => H+ [cytosol] + L-Lysine [cytosol] + 1,5-Diaminopentane [extracellular space] | several | - | - | -
CO2 transporter via diffusion | CO2 [extracellular space] <=> CO2 [cytosol] | several | - | none (spontaneous) | -
D lactate transport via proton symport | H+ [extracellular space] + D-Lactate [extracellular space] <=> H+ [cytosol] + D-Lactate [cytosol] | several | - | WP_013626065.1 or WP_013626066.1 | -
Glyceraldehyde facilitated diffusion | D-Glyceraldehyde [extracellular space] <=> D-Glyceraldehyde [cytosol] | several | - | - | -
Glycolate transport via proton symport, reversible | Glycolate [extracellular space] + H+ [extracellular space] <=> Glycolate [cytosol] + H+ [cytosol] | several | - | WP_013626065.1 or WP_013626066.1 | -
H2O transport via diffusion | H2O [extracellular space] <=> H2O [cytosol] | several | - | none (spontaneous) | -
H2St | Hydrogen sulfide [extracellular space] <=> Hydrogen sulfide [cytosol] | several | - | none (spontaneous) | -
Potassium reversible transport  via proton symport | H+ [extracellular space] + Potassium [extracellular space] => H+ [cytosol] + Potassium [cytosol] | several | - | WP_013623728.1 or (WP_013623728.1 and WP_013623729.1) | -
Lactose transport via proton symport | H+ [extracellular space] + Lactose [extracellular space] <=> H+ [cytosol] + Lactose [cytosol] | several | - | - | -
L lactate reversible transport via proton symport | H+ [extracellular space] + L-Lactate [extracellular space] <=> H+ [cytosol] + L-Lactate [cytosol] | several | - | WP_013626065.1 or WP_013626066.1 or WP_013626082.1 | -
Sodium proton antiporter  HNA is 11 | Sodium [cytosol] + H+ [extracellular space] => H+ [cytosol] + Sodium [extracellular space] | several | - | WP_013624598.1 | -
Ammonia reversible transport | Ammonium [extracellular space] <=> Ammonium [cytosol] | several | - | WP_013625331.1 (can also be spontaneous) | -
O2 transport  diffusion | O2 [extracellular space] <=> O2 [cytosol] | several | - | none (spontaneous) | -
Phosphate reversible transport via symport | H+ [extracellular space] + Phosphate [extracellular space] <=> H+ [cytosol] + Phosphate [cytosol] | several | - | WP_013624836.1 | -
Spermidine transport out via proton antiport | Spermidine [cytosol] + H+ [extracellular space] => H+ [cytosol] + Spermidine [extracellular space] | several | - | - | -
Succinate transport via proton symport | H+ [extracellular space] + Succinate [extracellular space] <=> H+ [cytosol] + Succinate [cytosol] | several | - | - | -
Thiamine transport in via proton symport | H+ [extracellular space] + Thiamin [extracellular space] => H+ [cytosol] + Thiamin [cytosol] | several | - | - | -

Genes: WP_013626065.1, WP_013626066.1, WP_013623728.1, WP_013623729.1, WP_013626082.1, WP_013624598.1, WP_013625331.1, WP_013624836.1

Subsystem: Transport, extracellular